Cysteine and methionine metabolism - Simiduia agarivorans
KEGG pathway saga00270
Organism: Simiduia agarivorans (Prokaryotes > Bacteria > other Gammaproteobacteria > Simiduia)
Derived from the reference map by orthology, which does not show that the pathway is active here.
Class: Metabolism > Amino acid metabolism

Cysteine and methionine are sulfur-containing amino acids. Cysteine is synthesized from serine through different pathways in different organism groups. In bacteria and plants, cysteine is converted from serine (via acetylserine) by transfer of hydrogen sulfide. In animals, methionine-derived homocysteine is used as sulfur source and its condensation product with serine (cystathionine) is converted to cysteine. Cysteine is metabolized to pyruvate in multiple routes. Methionine is an essential amino acid, which animals cannot synthesize. In bacteria and plants, methionine is synthesized from aspartate. S-Adenosylmethionine (SAM), synthesized from methionine and ATP, is a methyl group donor in many important transfer reactions including DNA methylation for regulation of gene expression. SAM may also be used to regenerate methionine in the methionine salvage pathway.

## Cysteine biosynthesis, serine => cysteine (module M00021, complete in this genome)
Step 1: L-Serine <=> O-Acetyl-L-serine. L-Serine + Acetyl-CoA <=> O-Acetyl-L-serine + CoA (R00586, EC 2.3.1.30). Catalysed by serine O-acetyltransferase: M5M_07220, M5M_10010.
Step 2: O-Acetyl-L-serine + Hydrogen sulfide => L-Cysteine. O-Acetyl-L-serine + Hydrogen sulfide <=> L-Cysteine + Acetate (R00897, EC 2.5.1.47). Catalysed by cysteine synthase: M5M_17665.

## Methionine biosynthesis, aspartate => homoserine => methionine (module M00017, partly present)
Step 1: L-Aspartate => 4-Phospho-L-aspartate. ATP + L-Aspartate <=> ADP + 4-Phospho-L-aspartate (R00480, EC 2.7.2.4). Catalysed by aspartate kinase: M5M_00035.
Step 2: 4-Phospho-L-aspartate => L-Aspartate 4-semialdehyde. L-Aspartate 4-semialdehyde + Orthophosphate + NADP+ <=> 4-Phospho-L-aspartate + NADPH + H+ (R02291, EC 1.2.1.11). Catalysed by aspartate-semialdehyde dehydrogenase: M5M_00580.
Step 3: L-Aspartate 4-semialdehyde <=> L-Homoserine. L-Homoserine + NAD+ <=> L-Aspartate 4-semialdehyde + NADH + H+ (R01773, EC 1.1.1.3). Catalysed by homoserine dehydrogenase: M5M_03455. Alternatively: L-Homoserine + NADP+ <=> L-Aspartate 4-semialdehyde + NADPH + H+ (R01775, EC 1.1.1.3). Catalysed by homoserine dehydrogenase: M5M_03455.
Step 4: L-Homoserine <=> O-Succinyl-L-homoserine. Succinyl-CoA + L-Homoserine <=> CoA + O-Succinyl-L-homoserine (R01777, EC 2.3.1.46). Catalysed by homoserine O-acetyltransferase/O-succinyltransferase: metX (M5M_11325).
Step 5: O-Succinyl-L-homoserine => L-Cystathionine. Reaction R03260. No gene is listed for this step.
Step 6: From the product of step 3: L-Homoserine => O-Phospho-L-homoserine. Reaction R01771. No gene is listed for this step.
Step 7: O-Phospho-L-homoserine => L-Cystathionine. Reaction R13363. No gene is listed for this step.
Step 8: L-Cystathionine => L-Homocysteine. Reaction R01286. No gene is listed for this step.
Step 9: L-Homocysteine => L-Methionine. 5-Methyltetrahydrofolate + L-Homocysteine <=> Tetrahydrofolate + L-Methionine (R00946, EC 2.1.1.13). Catalysed by 5-methyltetrahydrofolate--homocysteine methyltransferase: metH (M5M_02155). Alternatively: 5-Methyltetrahydropteroyltri-L-glutamate + L-Homocysteine <=> Tetrahydropteroyltri-L-glutamate + L-Methionine (R04405, EC 2.1.1.14). Catalysed by 5-methyltetrahydropteroyltriglutamate--homocysteine methyltransferase: M5M_13485.

## Methionine degradation (module M00035, partly present)
Step 1: L-Methionine => S-Adenosyl-L-methionine. Orthophosphate + Diphosphate + S-Adenosyl-L-methionine <=> ATP + L-Methionine + H2O (R00177, EC 2.5.1.6). Catalysed by S-adenosylmethionine synthetase: M5M_13690.
Step 2: S-Adenosyl-L-methionine => S-Adenosyl-L-homocysteine. Reaction R04858. No gene is listed for this step.
Step 3: S-Adenosyl-L-homocysteine => L-Homocysteine. S-Adenosyl-L-homocysteine + H2O <=> Adenosine + L-Homocysteine (R00192, EC 3.13.2.1). Catalysed by adenosylhomocysteinase: M5M_13685.
Step 4: L-Serine + L-Homocysteine => L-Cystathionine. Reaction R01290. No gene is listed for this step.

## Further reactions
* 5'-Methylthioadenosine => S-Methyl-5-thio-D-ribose 1-phosphate. 5'-Methylthioadenosine + Orthophosphate <=> Adenine + S-Methyl-5-thio-D-ribose 1-phosphate (R01402, EC 2.4.2.28). Catalysed by purine-nucleoside/S-methyl-5'-thioadenosine phosphorylase / adenosine deaminase: M5M_17700.
* L-Methionine => Methanethiol. L-Methionine + H2O <=> Methanethiol + Ammonia + 2-Oxobutanoate (R00654, EC 4.4.1.11). Catalysed by methionine-gamma-lyase: M5M_10785.
* 5'-Methylthioadenosine => 5'-S-Methyl-5'-thioinosine. 5'-Methylthioadenosine + H2O <=> 5'-S-Methyl-5'-thioinosine + Ammonia (R09660, EC 3.5.4.31). Catalysed by 5-methylthioadenosine/S-adenosylhomocysteine deaminase: M5M_02510.
* 5'-S-Methyl-5'-thioinosine => S-Methyl-5-thio-D-ribose 1-phosphate. 5'-S-Methyl-5'-thioinosine + Orthophosphate <=> Hypoxanthine + S-Methyl-5-thio-D-ribose 1-phosphate (R09668, EC 2.4.2.44). Catalysed by 5'-methylthioinosine phosphorylase: M5M_01190.
* S-Inosyl-L-homocysteine => S-Adenosyl-L-homocysteine. S-Adenosyl-L-homocysteine + H2O <=> S-Inosyl-L-homocysteine + Ammonia (R00193, EC 3.5.4.28). Catalysed by 5-methylthioadenosine/S-adenosylhomocysteine deaminase: M5M_02510.
* L-Homoserine => O-Acetyl-L-homoserine. Acetyl-CoA + L-Homoserine <=> CoA + O-Acetyl-L-homoserine (R01776, EC 2.3.1.31). Catalysed by homoserine O-acetyltransferase/O-succinyltransferase: metX.
* 2-Oxobutanoate <=> (S)-2-Aminobutanoate. (S)-2-Aminobutanoate + 2-Oxoglutarate <=> 2-Oxobutanoate + L-Glutamate (R10991, EC 2.6.1.42). Catalysed by branched-chain amino acid aminotransferase: M5M_13640.
* (S)-2-Aminobutanoate => gamma-L-Glutamyl-L-2-aminobutyrate. ATP + L-Glutamate + (S)-2-Aminobutanoate <=> ADP + Orthophosphate + gamma-L-Glutamyl-L-2-aminobutyrate (R10993, EC 6.3.2.2). Catalysed by glutamate---cysteine ligase: M5M_13010.
* gamma-L-Glutamyl-L-2-aminobutyrate => Ophthalmate. ATP + gamma-L-Glutamyl-L-2-aminobutyrate + Glycine <=> ADP + Orthophosphate + Ophthalmate (R10994, EC 6.3.2.3). Catalysed by glutathione synthase: M5M_11265.
* O-Succinyl-L-homoserine => L-Homocysteine. O-Succinyl-L-homoserine + Hydrogen sulfide <=> L-Homocysteine + Succinate (R01288, EC 2.5.1.-). Catalysed by O-succinylhomoserine sulfhydrylase: M5M_00635.
* 3-Sulfino-L-alanine => 3-Sulfinylpyruvate. 3-Sulfino-L-alanine + 2-Oxoglutarate <=> 3-Sulfinylpyruvate + L-Glutamate (R02619, EC 2.6.1.1). Catalysed by aspartate aminotransferase: M5M_17200.
* Mercaptopyruvate => Pyruvate. Mercaptopyruvate + Thioredoxin <=> Hydrogen sulfide + Pyruvate + Thioredoxin disulfide (R03105, EC 2.8.1.2). Catalysed by thiosulfate/3-mercaptopyruvate sulfurtransferase: M5M_00225, M5M_14825.
* L-Cysteine <=> Mercaptopyruvate. L-Cysteine + 2-Oxoglutarate <=> Mercaptopyruvate + Glutamate (R00896, EC 2.6.1.1). Catalysed by aspartate aminotransferase: M5M_17200.
* L-Cysteate <=> 3-Sulfopyruvate. L-Cysteate + 2-Oxoglutarate <=> 3-Sulfopyruvate + L-Glutamate (R02433, EC 2.6.1.1). Catalysed by aspartate aminotransferase: M5M_17200.
* L-Cysteine <=> D-Cysteine (R00903, EC 5.1.1.10). Catalysed by amino-acid racemase: M5M_06425.
* D-Cysteine => Pyruvate. D-Cysteine + H2O <=> Hydrogen sulfide + Ammonia + Pyruvate (R01874, EC 4.4.1.15). Catalysed by D-cysteine desulfhydrase: M5M_03580.
* L-Serine => Dehydroalanine. L-Serine <=> Dehydroalanine + H2O (R00590, EC 4.3.1.17). Catalysed by L-serine dehydratase: M5M_05420.
* O-Phospho-L-serine <=> 3-Phosphonooxypyruvate. O-Phospho-L-serine + 2-Oxoglutarate <=> 3-Phosphonooxypyruvate + L-Glutamate (R04173, EC 2.6.1.52). Catalysed by phosphoserine aminotransferase: M5M_03535.
* 3-Phosphonooxypyruvate <=> 3-Phospho-D-glycerate. 3-Phospho-D-glycerate + NAD+ <=> 3-Phosphonooxypyruvate + NADH + H+ (R01513, EC 1.1.1.95). Catalysed by D-3-phosphoglycerate dehydrogenase / 2-oxoglutarate reductase: M5M_03530, M5M_11520.
* O-Phospho-L-serine => L-Cysteine. O-Phospho-L-serine + Hydrogen sulfide <=> L-Cysteine + Orthophosphate (R07274, EC 2.5.1.47). Catalysed by cysteine synthase: M5M_17665.
* O-Acetyl-L-serine => S-Sulfo-L-cysteine. O-Acetyl-L-serine + Thiosulfate <=> S-Sulfo-L-cysteine + Acetate (R03132, EC 2.5.1.144). Catalysed by S-sulfo-L-cysteine synthase (O-acetyl-L-serine-dependent): M5M_03305.
* L-Methionine S-oxide => L-Methionine. L-Methionine + Thioredoxin disulfide + H2O <=> L-Methionine S-oxide + Thioredoxin (R02025, EC 1.8.4.14). Catalysed by L-methionine (R)-S-oxide reductase: M5M_15580.
* (2R)-3-Sulfolactate <=> 3-Sulfopyruvate. (2R)-3-Sulfolactate + NAD+ <=> 3-Sulfopyruvate + NADH + H+ (R07136, EC 1.1.1.37). Catalysed by malate dehydrogenase: M5M_03600.

## Compounds on the reference map, across all species
S-Adenosyl-L-methionine; S-Adenosyl-L-homocysteine; Pyruvate; L-Alanine; L-Aspartate; Glutathione; Sulfate; L-Serine; L-Methionine; Sulfite; L-Cysteine; 2-Oxobutanoate; L-Homocysteine; 5'-Methylthioadenosine; 3-Phospho-D-glycerate; L-Homoserine; Hydrogen sulfide; Methanethiol; L-Aspartate 4-semialdehyde; L-Cystine; L-Cysteate; 3-Sulfino-L-alanine; D-Cysteine; Mercaptopyruvate; O-Acetyl-L-serine; O-Phospho-L-serine; O-Acetyl-L-homoserine; O-Phospho-L-homoserine; O-Succinyl-L-homoserine; S-Adenosylmethioninamine; 4-Methylthio-2-oxobutanoic acid; 1-Aminocyclopropane-1-carboxylate; L-Homocystine; Thiocysteine; Dehydroalanine; L-Cystathionine; (S)-2-Aminobutanoate; L-Methionine S-oxide; 4-Phospho-L-aspartate; 5-Methylthio-D-ribose; N-Formylmethionine; 3-Phosphonooxypyruvate; S-Inosyl-L-homocysteine; S-Ribosyl-L-homocysteine; S-Methyl-5-thio-D-ribose 1-phosphate; S-Methyl-5-thio-D-ribulose 1-phosphate; Nicotianamine; Aminoacyl-L-methionine; S-Glutathionyl-L-cysteine; 3-Sulfinylpyruvate; 3-Sulfopyruvate; 3-Mercaptolactate; S-Sulfo-L-cysteine; Ethylene; 3-(Methylthio)propanoate; Sulfur dioxide; 1-Deoxy-D-xylulose 5-phosphate; HSO3-; (S)-3-Sulfolactate; (2R)-3-Sulfolactate; 1,2-Dihydroxy-5-(methylthio)pent-1-en-3-one; 2,3-Diketo-5-methylthiopentyl-1-phosphate; 2-Hydroxy-3-keto-5-methylthiopentenyl-1-phosphate; N-Acyl-L-homoserine lactone; 5'-S-Methyl-5'-thioinosine; gamma-L-Glutamyl-L-2-aminobutyrate; Ophthalmate; S-Methyl-1-thio-D-xylulose 5-phosphate

## Modules complete in this genome
* Cysteine biosynthesis, serine => cysteine (M00021)

## Related pathways
* Glycolysis / Gluconeogenesis; Alanine, aspartate and glutamate metabolism; Glycine, serine and threonine metabolism; Valine, leucine and isoleucine biosynthesis; Taurine and hypotaurine metabolism; Glutathione metabolism; Pyruvate metabolism; Propanoate metabolism; Pantothenate and CoA biosynthesis; Terpenoid backbone biosynthesis; Sulfur metabolism
